Coenzyme F0 biosynthesis in Allocoleopsis franciscana PCC 7113

Class: Cofactor biosynthesis. Proteins placed by automatic annotation (unreviewed entries).

Member: 5-amino-6-(D-ribitylamino)uracil--L-tyrosine 4-hydroxyphenyl transferase (EC 2.5.1.147). Genes: cofH (Mic7113_5310, K9WMF3)
  5-amino-6-(D-ribitylamino)uracil + L-tyrosine + S-adenosyl-L-methionine = 5-amino-5-(4-hydroxybenzyl)-6-(D-ribitylimino)-5,6-dihydrouracil + 2-iminoacetate + 5'-deoxyadenosine + L-methionine + H(+) [RHEA:55200]
Member: 7,8-didemethyl-8-hydroxy-5-deazariboflavin synthase (EC 4.3.1.32). Genes: cofG (Mic7113_0382, K9W7V2)
  5-amino-5-(4-hydroxybenzyl)-6-(D-ribitylimino)-5,6-dihydrouracil + S-adenosyl-L-methionine = 7,8-didemethyl-8-hydroxy-5-deazariboflavin + 5'-deoxyadenosine + L-methionine + NH4(+) + H(+) [RHEA:55204]
